Fe-Mo cofactor biosynthesis in Mesorhizobium wenxiniae

Class: Cofactor biosynthesis. Proteins placed by automatic annotation (unreviewed entries).

Other members. Genes: CIT31_01240 (A0A271KNY7), nifN (CIT31_01245, A0A271KQ80), nifB (CIT31_01075, A0A271KR32)
